# Prupe.3G118000 targets

Organism: Prunus persica
Source: PlantRegMap
Method: promoter scan with the factor's binding motif, no further support

Genes with the motif in their promoter (260):
Prupe.1G001700, Prupe.1G002800, Prupe.1G013000, Prupe.1G036900, Prupe.1G054400, Prupe.1G060200, Prupe.1G068700, Prupe.1G070100, Prupe.1G076700, Prupe.1G108600, Prupe.1G113300, Prupe.1G118100, Prupe.1G132000, Prupe.1G168700, Prupe.1G193200, Prupe.1G204300, Prupe.1G205400, Prupe.1G205500, Prupe.1G208900, Prupe.1G211400, Prupe.1G212400, Prupe.1G218500, Prupe.1G235100, Prupe.1G235200, Prupe.1G235500,
Prupe.1G269000, Prupe.1G269100, Prupe.1G280200, Prupe.1G280700, Prupe.1G289800, Prupe.1G292200, Prupe.1G299700, Prupe.1G319400, Prupe.1G322700, Prupe.1G334400, Prupe.1G340700, Prupe.1G345000, Prupe.1G355300, Prupe.1G367200, Prupe.1G369800, Prupe.1G380100, Prupe.1G381400, Prupe.1G422800, Prupe.1G429500, Prupe.1G435400, Prupe.1G437700, Prupe.1G438900, Prupe.1G443500, Prupe.1G450700, Prupe.1G461500,
Prupe.1G467400, Prupe.1G473700, Prupe.1G480200, Prupe.1G483100, Prupe.1G522500, Prupe.1G528400, Prupe.1G532000, Prupe.1G546800, Prupe.1G558600, Prupe.1G559600, Prupe.1G563200, Prupe.1G565400, Prupe.1G575100, Prupe.2G024000, Prupe.2G032500, Prupe.2G044800, Prupe.2G063600, Prupe.2G066000, Prupe.2G073200, Prupe.2G082500, Prupe.2G091700, Prupe.2G098000, Prupe.2G099400, Prupe.2G101300, Prupe.2G103200,
Prupe.2G111400, Prupe.2G149900, Prupe.2G156300, Prupe.2G158600, Prupe.2G170000, Prupe.2G176500, Prupe.2G185700, Prupe.2G207700, Prupe.2G219300, Prupe.2G223500, Prupe.2G250100, Prupe.2G256300, Prupe.2G258000, Prupe.2G287800, Prupe.2G289300, Prupe.2G298900, Prupe.2G305400, Prupe.2G305500, Prupe.2G306200, Prupe.2G306300, Prupe.2G327900, Prupe.2G328000, Prupe.3G016700, Prupe.3G035100, Prupe.3G038700,
Prupe.3G056900, Prupe.3G080500, Prupe.3G099800, Prupe.3G102300, Prupe.3G102600, Prupe.3G107600, Prupe.3G109500, Prupe.3G113100, Prupe.3G124500, Prupe.3G126100, Prupe.3G128300, Prupe.3G128700, Prupe.3G145400, Prupe.3G151800, Prupe.3G154900, Prupe.3G178100, Prupe.3G182800, Prupe.3G226500, Prupe.3G251900, Prupe.3G256400, Prupe.3G257800, Prupe.3G264700, Prupe.3G267500, Prupe.3G279100, Prupe.3G282600,
Prupe.3G284700, Prupe.3G298500, Prupe.3G304300, Prupe.4G005000, Prupe.4G031600, Prupe.4G036300, Prupe.4G068900, Prupe.4G079700, Prupe.4G083600, Prupe.4G123500, Prupe.4G127200, Prupe.4G158100, Prupe.4G159100, Prupe.4G187700, Prupe.4G193800, Prupe.4G198000, Prupe.4G198300, Prupe.4G199700, Prupe.4G210500, Prupe.4G242500, Prupe.4G249200, Prupe.4G269800, Prupe.4G280700, Prupe.5G003100, Prupe.5G005500,
Prupe.5G007700, Prupe.5G011000, Prupe.5G037200, Prupe.5G064600, Prupe.5G066600, Prupe.5G070300, Prupe.5G097800, Prupe.5G107300, Prupe.5G117300, Prupe.5G139600, Prupe.5G157700, Prupe.5G175200, Prupe.5G228500, Prupe.5G228600, Prupe.5G229100, Prupe.5G230100, Prupe.5G233800, Prupe.5G236400, Prupe.5G241100, Prupe.6G009700, Prupe.6G011500, Prupe.6G027600, Prupe.6G038000, Prupe.6G059900, Prupe.6G066400,
Prupe.6G069000, Prupe.6G071800, Prupe.6G080100, Prupe.6G085700, Prupe.6G121900, Prupe.6G123800, Prupe.6G163600, Prupe.6G165700, Prupe.6G173000, Prupe.6G176000, Prupe.6G177200, Prupe.6G201200, Prupe.6G206100, Prupe.6G216000, Prupe.6G217500, Prupe.6G230000, Prupe.6G234700, Prupe.6G252100, Prupe.6G252700, Prupe.6G252800, Prupe.6G260900, Prupe.6G265700, Prupe.6G293500, Prupe.6G296000, Prupe.6G301800,
Prupe.6G323000, Prupe.6G329200, Prupe.6G334400, Prupe.6G337500, Prupe.6G337600, Prupe.6G337700, Prupe.6G354000, Prupe.7G005300, Prupe.7G008700, Prupe.7G052900, Prupe.7G063700, Prupe.7G065500, Prupe.7G077900, Prupe.7G082300, Prupe.7G101200, Prupe.7G106200, Prupe.7G119800, Prupe.7G123000, Prupe.7G135500, Prupe.7G154200, Prupe.7G187900, Prupe.7G190800, Prupe.7G204400, Prupe.7G207900, Prupe.7G220700,
Prupe.7G236100, Prupe.7G248800, Prupe.8G003200, Prupe.8G004300, Prupe.8G005300, Prupe.8G011600, Prupe.8G026100, Prupe.8G032100, Prupe.8G032900, Prupe.8G036900, Prupe.8G038000, Prupe.8G039100, Prupe.8G040900, Prupe.8G056000, Prupe.8G057200, Prupe.8G069200, Prupe.8G093900, Prupe.8G109400, Prupe.8G111000, Prupe.8G112500, Prupe.8G119100, Prupe.8G119200, Prupe.8G120100, Prupe.8G129900, Prupe.8G136700,
Prupe.8G162400, Prupe.8G171600, Prupe.8G180100, Prupe.8G226800, Prupe.8G229000, Prupe.8G239000, Prupe.8G240900, Prupe.8G243400, Prupe.8G271000, Prupe.8G271400
